Organism: Caenorhabditis elegans

Inferred computationally, by protein orthology, from the curated human pathway; names of forms and residue numbers follow that pathway's proteins.

Steps, following the curated links (steps without a link are placed after those that make their inputs):

Step 1. CBL binds CRK
Reaction: CRK, CRKL + phospho-sli-1 {O4'-phospho-L-tyrosine at 731, O4'-phospho-L-tyrosine at 700, O4'-phospho-L-tyrosine at 774} => p(Y700,731,774)-CBL:CRK
Location: cytosol
Where:
  CRK, CRKL = any of ced-2, Homologues of CRK
  Homologues of CRK = any of gap-3, ced-2
  p(Y700,731,774)-CBL:CRK = complex of CRK, CRKL, phospho-sli-1 {O4'-phospho-L-tyrosine at 731, O4'-phospho-L-tyrosine at 700, O4'-phospho-L-tyrosine at 774}
Evidence (PubMed): 8649859, 8626543
Leads to: step 2

Step 2. CBL:CRKL binds RAPGEF1
Reaction: p(Y700,731,774)-CBL:CRK + RAPGEF1 (Y34B4A.4) => p(Y700,731,774)-CBL:CRK:RAPGEF1
Location: cytosol
Where:
  p(Y700,731,774)-CBL:CRK:RAPGEF1 = complex of p(Y700,731,774)-CBL:CRK, RAPGEF1 (Y34B4A.4)
Evidence (PubMed): 8626543, 9311917, 10657627

Step 3. CBL binds VAV
Reaction: phospho-sli-1 {O4'-phospho-L-tyrosine at 731, O4'-phospho-L-tyrosine at 700, O4'-phospho-L-tyrosine at 774} + vav-1 => p(Y700,731,774)-CBL:VAV1
Location: cytosol
Where:
  p(Y700,731,774)-CBL:VAV1 = complex of phospho-sli-1 {O4'-phospho-L-tyrosine at 731, O4'-phospho-L-tyrosine at 700, O4'-phospho-L-tyrosine at 774}, vav-1
Evidence (PubMed): 12881521, 9200440

Step 4. CBL, GRB2, FYN and PI3K p85 subunit are constitutively associated
Reaction: sli-1 + FYN-like kinases + sem-5 + PI3K => FYN-like kinases:CBL:GRB2:p85-containing Class 1A PI3Ks
Location: cytosol
Where:
  FYN-like kinases = any of FYN (src-1), HCK (src-1), LYN (src-1), SYK (trk-1), YES1 (src-1)
  PI3K = complex of age-1, aap-1
  FYN-like kinases:CBL:GRB2:p85-containing Class 1A PI3Ks = complex of sli-1, FYN-like kinases, sem-5, PI3K
Evidence (PubMed): 8995358, 9259313, 7629144, 9590251, 9890970, 7537740, 8621719

Step 5. CBL ubiquitinates PI3K
Reaction: K48polyUb + FYN-like kinases:p(Y731)-CBL:GRB2:p85-containing Class 1A PI3Ks => FYN-like kinases:p(Y731)-CBL:GRB2:Ubiquitinated p85-containing Class 1A PI3Ks
Location: cytosol
Where:
  FYN-like kinases:p(Y731)-CBL:GRB2:p85-containing Class 1A PI3Ks = complex of phospho-sli-1 {O4'-phospho-L-tyrosine at 731, O4'-phospho-L-tyrosine at 700, O4'-phospho-L-tyrosine at 774}, FYN-like kinases, sem-5, PI3K
  FYN-like kinases:p(Y731)-CBL:GRB2:Ubiquitinated p85-containing Class 1A PI3Ks = complex of phospho-sli-1 {O4'-phospho-L-tyrosine at 731, O4'-phospho-L-tyrosine at 700, O4'-phospho-L-tyrosine at 774}, FYN-like kinases, sem-5, K63polyUb-PI3K alpha
  K63polyUb-PI3K alpha = complex of aap-1 {ubiquitinylated lysine}, age-1
Evidence (PubMed): 11994499, 11087752, 18374639

Participating genes (10): Y34B4A.4, aap-1, age-1, ced-2, gap-3, sem-5, sli-1, src-1, trk-1, vav-1

Name of the pathway: Regulation of signaling by CBL
Reactome R-CEL-912631

Part of: Interleukin-3, Interleukin-5 and GM-CSF signaling

Evidence (PubMed): 11994499, 11526404, 18374639, 9414268, 9461587, 8995358, 7629144, 9590251, 9890970, 7537740, 8621719